L-serine biosynthesis in Aspergillus novofumigatus IBT 16806

Class: Amino-acid biosynthesis. Proteins placed by automatic annotation (unreviewed entries).

Sub-pathway: L-serine from 3-phospho-D-glycerate
Step 1 of 3: phosphoglycerate dehydrogenase (EC 1.1.1.95). Genes: P174DRAFT_508657 (A0A2I1CLA3)
  (2R)-3-phosphoglycerate + NAD(+) = 3-phosphooxypyruvate + NADH + H(+) [RHEA:12641]
Step 1 of 3: phosphoglycerate dehydrogenase (EC 1.1.1.95); 2-oxoglutarate reductase (EC 1.1.1.399). Genes: P174DRAFT_438550 (A0A2I1CGJ0)
  (2R)-3-phosphoglycerate + NAD(+) = 3-phosphooxypyruvate + NADH + H(+) [RHEA:12641]
  (R)-2-hydroxyglutarate + NAD(+) = 2-oxoglutarate + NADH + H(+) [RHEA:49612]
Step 2 of 3: phosphoserine transaminase (EC 2.6.1.52). Genes: P174DRAFT_404817 (A0A2I1CDV6)
  O-phospho-L-serine + 2-oxoglutarate = 3-phosphooxypyruvate + L-glutamate [RHEA:14329]
  4-(phosphooxy)-L-threonine + 2-oxoglutarate = (R)-3-hydroxy-2-oxo-4-phosphooxybutanoate + L-glutamate [RHEA:16573]

Not placed at a step:
Other members. Genes: P174DRAFT_433111 (A0A2I1C221)
